Vitamin B6 metabolism - Paenibacillus yonginensis
KEGG pathway pyg00750
Organism: Paenibacillus yonginensis (Prokaryotes > Bacteria > Bacilli > Paenibacillus)
Projected from a reference pathway through KEGG orthologs, so not all of it need apply to this organism.
Class: Metabolism > Metabolism of cofactors and vitamins

[Reactions]
- 2-Oxo-3-hydroxy-4-phosphobutanoate <=> O-Phospho-4-hydroxy-L-threonine. O-Phospho-4-hydroxy-L-threonine + 2-Oxoglutarate <=> 2-Oxo-3-hydroxy-4-phosphobutanoate + L-Glutamate (R05085, EC 2.6.1.52). Catalysed by phosphoserine aminotransferase: AWM70_02955.
- D-Ribose 5-phosphate + D-Glyceraldehyde 3-phosphate + L-Glutamine => Pyridoxal phosphate. D-Ribose 5-phosphate + D-Glyceraldehyde 3-phosphate + L-Glutamine <=> Pyridoxal phosphate + L-Glutamate + 3 H2O + Orthophosphate (R10089, EC 4.3.3.6). Catalysed by pyridoxal 5'-phosphate synthase pdxS subunit: AWM70_18660; pyridoxal 5'-phosphate synthase pdxT subunit: AWM70_18655.
- O-Phospho-4-hydroxy-L-threonine => 4-Hydroxy-L-threonine. O-Phospho-4-hydroxy-L-threonine + H2O <=> 4-Hydroxy-L-threonine + Orthophosphate (R05086, EC 4.2.3.1). Catalysed by threonine synthase: AWM70_00875, AWM70_13525.
- Pyridoxine <=> Pyridoxal. Pyridoxine + NADP+ <=> Pyridoxal + NADPH + H+ (R01708, EC 1.1.1.65). Catalysed by pyridoxine 4-dehydrogenase: AWM70_11985.

[Modules complete in this genome]
- Pyridoxal phosphate biosynthesis, R5P + glyceraldehyde-3P + glutamine => pyridoxal-P (M00916)
